MapMan bin: Nucleotide metabolism > deoxynucleotides > biosynthesis > thymidylate synthase
Species: Brassica rapa
Database: MapMan bin assignment (PLAZA 5.0)
Identifier: 6.3.1.2
Parent bin: Nucleotide metabolism > deoxynucleotides > biosynthesis

Genes assigned to this bin (4):
- BraA01t00379Z
- BraA03t11948Z
- BraA03t13707Z
- BraA03t15371Z
